Acetyl-CoA biosynthesis in Actinomadura hallensis

Class: Metabolic intermediate biosynthesis. Proteins placed by automatic annotation (unreviewed entries).

Sub-pathway: acetyl-CoA from acetate
Step 1 of 2: acetate kinase (EC 2.7.2.1). Genes: ackA (FHX41_1122, A0A543IAC2)
  acetate + ATP = acetyl phosphate + ADP [RHEA:11352]
